KDO(2)-lipid A biosynthesis in Salipiger abyssi

Class: Glycolipid biosynthesis. Proteins placed by automatic annotation (unreviewed entries).

Other members. Genes: acpP (Ga0080574_TMP4224, A0A1P8UYU1)
